Organism: Pandoraea nosoerga. Proteins placed by automatic annotation (unreviewed entries).

Member: phosphogluconate dehydratase (EC 4.2.1.12). Genes: edd (PNO31109_00006, A0A5E4R9D6), edd (PNO31109_03297, A0A5E4WHK7)
  6-phospho-D-gluconate = 2-dehydro-3-deoxy-6-phospho-D-gluconate + H2O [RHEA:17277]

Pathway: Entner-Doudoroff pathway (carbohydrate metabolism) in Pandoraea nosoerga.
